One subsystem of 2027290.27 (emmamglass/ProbioticsAndWomensHealth), a genome-scale metabolic model of Providencia huaxiensis: 20 reactions and 16 genes.
The model file names no subsystems; reactions are grouped by the subsystem or pathway that their identifiers have in BiGG, VMH, KEGG or MetaCyc, so a group may be only a fragment of its pathway.
The model names genes by KEGG entries, such as hoh:Hoch_1299. These are probably homologs, not this organism's own genes.

reaction | equation | compartment | EC | gene rule | PMID
glutathione-S-transferase | GSH + 2,3-Epoxyaflatoxin B1 <-> Aflatoxin B1exo-8,9-epoxide-GSH | cytosol | 2.5.1.18 | hoh:Hoch_1299 or thi:THI_2919 or hsi:BOX17_13615 or rbd:ALSL_1589 or rbs:RHODOSMS8_00926 or prq:CYG50_14540 or calt:Cal6303_0328 or prq:CYG50_09750 or prq:CYG50_07315 or prq:CYG50_22365 or rei:IE4771_CH02449 or prq:CYG50_12805 | -
1,1-Dichloroethylene-Epoxide:Glutathione S-(Chloroepoxyethyl)Transferase [2-(S-Glutathionyl)Acetyl-Chloride-Forming] | 2,2-Dichlorooxirane + GSH <-> 2-(S-Glutathionyl)acetyl chloride + Cl- + H+ | cytosol | 2.5.1.18 | hoh:Hoch_1299 or thi:THI_2919 or hsi:BOX17_13615 or rbd:ALSL_1589 or rbs:RHODOSMS8_00926 or prq:CYG50_14540 or calt:Cal6303_0328 or prq:CYG50_09750 or prq:CYG50_07315 or prq:CYG50_22365 or rei:IE4771_CH02449 or prq:CYG50_12805 | -
Trichloroethene:Glutathione S-(1,2-Dichlorovinyl)Transferase | TCE + GSH <-> DCVG + H+ + Cl- | cytosol | 2.5.1.18 | hoh:Hoch_1299 or thi:THI_2919 or hsi:BOX17_13615 or rbd:ALSL_1589 or rbs:RHODOSMS8_00926 or prq:CYG50_14540 or calt:Cal6303_0328 or prq:CYG50_09750 or prq:CYG50_07315 or prq:CYG50_22365 or rei:IE4771_CH02449 or prq:CYG50_12805 | -
2-(S-Glutathionyl)Acetyl-Chloride:Glutathione 2-(S-Glutathionyl)Acetyltransferase | GSH + 2-(S-Glutathionyl)acetyl chloride <-> 2-(S-Glutathionyl)acetyl glutathione + H+ + Cl- | cytosol | 2.5.1.18 | hoh:Hoch_1299 or thi:THI_2919 or hsi:BOX17_13615 or rbd:ALSL_1589 or rbs:RHODOSMS8_00926 or prq:CYG50_14540 or calt:Cal6303_0328 or prq:CYG50_09750 or prq:CYG50_07315 or prq:CYG50_22365 or rei:IE4771_CH02449 or prq:CYG50_12805 | -
Chloroacetyl-Chloride:Glutathione S-Chloroacetyltransferase | Chloroacetyl chloride + GSH <-> S-(2-Chloroacetyl)glutathione + H+ + Cl- | cytosol | 2.5.1.18 | hoh:Hoch_1299 or thi:THI_2919 or hsi:BOX17_13615 or rbd:ALSL_1589 or rbs:RHODOSMS8_00926 or prq:CYG50_14540 or calt:Cal6303_0328 or prq:CYG50_09750 or prq:CYG50_07315 or prq:CYG50_22365 or rei:IE4771_CH02449 or prq:CYG50_12805 | -
1-Nitro-5-Hydroxy-6-Glutathionyl-5,6-Dihydronaphthalene Glutathione-Lyase (Epoxide-Forming) | 1-Nitronaphthalene-5,6-oxide + GSH <-> 1-Nitro-5-hydroxy-6-glutathionyl-5,6-dihydronaphthalene | cytosol | 2.5.1.18 | hoh:Hoch_1299 or thi:THI_2919 or hsi:BOX17_13615 or rbd:ALSL_1589 or rbs:RHODOSMS8_00926 or prq:CYG50_14540 or calt:Cal6303_0328 or prq:CYG50_09750 or prq:CYG50_07315 or prq:CYG50_22365 or rei:IE4771_CH02449 or prq:CYG50_12805 | -
1-Nitro-7-Hydroxy-8-Glutathionyl-7,8-Dihydronaphthalene Glutathione-Lyase (Epoxide-Forming) | 1-Nitronaphthalene-7,8-oxide + GSH <-> 1-Nitro-7-hydroxy-8-glutathionyl-7,8-dihydronaphthalene | cytosol | 2.5.1.18 | hoh:Hoch_1299 or thi:THI_2919 or hsi:BOX17_13615 or rbd:ALSL_1589 or rbs:RHODOSMS8_00926 or prq:CYG50_14540 or calt:Cal6303_0328 or prq:CYG50_09750 or prq:CYG50_07315 or prq:CYG50_22365 or rei:IE4771_CH02449 or prq:CYG50_12805 | -
2,3-Dihydro-2-S-Glutathionyl-3-Hydroxy Bromobenzene Glutathione-Lyase (Epoxide-Forming) | Bromobenzene-2,3-oxide + GSH <-> 2,3-Dihydro-2-S-glutathionyl-3-hydroxy bromobenzene | cytosol | 2.5.1.18 | hoh:Hoch_1299 or thi:THI_2919 or hsi:BOX17_13615 or rbd:ALSL_1589 or rbs:RHODOSMS8_00926 or prq:CYG50_14540 or calt:Cal6303_0328 or prq:CYG50_09750 or prq:CYG50_07315 or prq:CYG50_22365 or rei:IE4771_CH02449 or prq:CYG50_12805 | -
7,8-dihydro-7-hydroxy-8-S-glutathionyl-benzo[a]pyrene hydrolase | Benzo[a]pyrene-cis-7,8-dihydrodiol + GSH <-> 7,8-Dihydro-7-hydroxy-8-S-glutathionyl-benzo[a]pyrene + H2O | cytosol | 2.5.1.18 | hoh:Hoch_1299 or thi:THI_2919 or hsi:BOX17_13615 or rbd:ALSL_1589 or rbs:RHODOSMS8_00926 or prq:CYG50_14540 or calt:Cal6303_0328 or prq:CYG50_09750 or prq:CYG50_07315 or prq:CYG50_22365 or rei:IE4771_CH02449 or prq:CYG50_12805 | -
(1S)-Hydroxy-(2S)-Glutathionyl-1,2-Dihydronaphthalene Glutathione-Lyase (Epoxide-Forming) | (1S,2R)-Naphthalene epoxide + GSH <-> (1S)-Hydroxy-(2S)-glutathionyl-1,2-dihydronaphthalene | cytosol | 2.5.1.18 | hoh:Hoch_1299 or thi:THI_2919 or hsi:BOX17_13615 or rbd:ALSL_1589 or rbs:RHODOSMS8_00926 or prq:CYG50_14540 or calt:Cal6303_0328 or prq:CYG50_09750 or prq:CYG50_07315 or prq:CYG50_22365 or rei:IE4771_CH02449 or prq:CYG50_12805 | -
S-(2,2-Dichloro-1-Hydroxy)Ethyl-Glutathione 2,2-Dichloroacetaldehyde-Lyase (Glutathione-Forming) | 2,2-Dichloroacetaldehyde + GSH <-> S-(2,2-Dichloro-1-hydroxy)ethyl glutathione | cytosol | 2.5.1.18 | hoh:Hoch_1299 or thi:THI_2919 or hsi:BOX17_13615 or rbd:ALSL_1589 or rbs:RHODOSMS8_00926 or prq:CYG50_14540 or calt:Cal6303_0328 or prq:CYG50_09750 or prq:CYG50_07315 or prq:CYG50_22365 or rei:IE4771_CH02449 or prq:CYG50_12805 | -
4,5-Dihydro-4-Hydroxy-5-S-Glutathionyl-Benzo[A]Pyrene Glutathione-Lyase (Epoxide-Forming) | Benzo[a]pyrene-4,5-oxide + GSH <-> 4,5-Dihydro-4-hydroxy-5-S-glutathionyl-benzo[a]pyrene | cytosol | 2.5.1.18 | hoh:Hoch_1299 or thi:THI_2919 or hsi:BOX17_13615 or rbd:ALSL_1589 or rbs:RHODOSMS8_00926 or prq:CYG50_14540 or calt:Cal6303_0328 or prq:CYG50_09750 or prq:CYG50_07315 or prq:CYG50_22365 or rei:IE4771_CH02449 or prq:CYG50_12805 | -
2-Bromoacetaldehyde:Glutathione S-(Formylmethyl)Transferase | 2-Bromoacetaldehyde + GSH <-> HBr + S-(Formylmethyl)glutathione + H+ | cytosol | 2.5.1.18 | hoh:Hoch_1299 or thi:THI_2919 or hsi:BOX17_13615 or rbd:ALSL_1589 or rbs:RHODOSMS8_00926 or prq:CYG50_14540 or calt:Cal6303_0328 or prq:CYG50_09750 or prq:CYG50_07315 or prq:CYG50_22365 or rei:IE4771_CH02449 or prq:CYG50_12805 | -
1,2-Dibromoethane:Glutathione Ethylenetransferase | 1,2-Dibromoethane + GSH <-> Glutathione episulfonium ion + H+ + 2 HBr | cytosol | 2.5.1.18 | hoh:Hoch_1299 or thi:THI_2919 or hsi:BOX17_13615 or rbd:ALSL_1589 or rbs:RHODOSMS8_00926 or prq:CYG50_14540 or calt:Cal6303_0328 or prq:CYG50_09750 or prq:CYG50_07315 or prq:CYG50_22365 or rei:IE4771_CH02449 or prq:CYG50_12805 | -
(1R)-Glutathionyl-(2R)-Hydroxy-1,2-Dihydronaphthalene Glutathione-Lyase (Epoxide-Forming) | GSH + (1S,2R)-Naphthalene epoxide <-> (1R)-Glutathionyl-(2R)-hydroxy-1,2-dihydronaphthalene | cytosol | 2.5.1.18 | hoh:Hoch_1299 or thi:THI_2919 or hsi:BOX17_13615 or rbd:ALSL_1589 or rbs:RHODOSMS8_00926 or prq:CYG50_14540 or calt:Cal6303_0328 or prq:CYG50_09750 or prq:CYG50_07315 or prq:CYG50_22365 or rei:IE4771_CH02449 or prq:CYG50_12805 | -
3,4-Dihydro-3-Hydroxy-4-S-Glutathionyl Bromobenzene Glutathione-Lyase (Epoxide-Forming) | Bromobenzene-3,4-oxide + GSH <-> 3,4-Dihydro-3-hydroxy-4-S-glutathionyl bromobenzene | cytosol | 2.5.1.18 | hoh:Hoch_1299 or thi:THI_2919 or hsi:BOX17_13615 or rbd:ALSL_1589 or rbs:RHODOSMS8_00926 or prq:CYG50_14540 or calt:Cal6303_0328 or prq:CYG50_09750 or prq:CYG50_07315 or prq:CYG50_22365 or rei:IE4771_CH02449 or prq:CYG50_12805 | -
1-Nitro-5-Glutathionyl-6-Hydroxy-5,6-Dihydronaphthalene Glutathione-Lyase (Epoxide-Forming) | GSH + 1-Nitronaphthalene-5,6-oxide <-> 1-Nitro-5-glutathionyl-6-hydroxy-5,6-dihydronaphthalene | cytosol | 2.5.1.18 | hoh:Hoch_1299 or thi:THI_2919 or hsi:BOX17_13615 or rbd:ALSL_1589 or rbs:RHODOSMS8_00926 or prq:CYG50_14540 or calt:Cal6303_0328 or prq:CYG50_09750 or prq:CYG50_07315 or prq:CYG50_22365 or rei:IE4771_CH02449 or prq:CYG50_12805 | -
(1R)-Hydroxy-(2R)-Glutathionyl-1,2-Dihydronaphthalene Glutathione-Lyase (Epoxide-Forming) | (1R,2S)-Naphthalene epoxide + GSH <-> (1R)-Hydroxy-(2R)-glutathionyl-1,2-dihydronaphthalene | cytosol | 2.5.1.18 | hoh:Hoch_1299 or thi:THI_2919 or hsi:BOX17_13615 or rbd:ALSL_1589 or rbs:RHODOSMS8_00926 or prq:CYG50_14540 or calt:Cal6303_0328 or prq:CYG50_09750 or prq:CYG50_07315 or prq:CYG50_22365 or rei:IE4771_CH02449 or prq:CYG50_12805 | -
1-Nitro-7-Glutathionyl-8-Hydroxy-7,8-Dihydronaphthalene Glutathione-Lyase (Epoxide-Forming) | GSH + 1-Nitronaphthalene-7,8-oxide <-> 1-Nitro-7-glutathionyl-8-hydroxy-7,8-dihydronaphthalene | cytosol | 2.5.1.18 | hoh:Hoch_1299 or thi:THI_2919 or hsi:BOX17_13615 or rbd:ALSL_1589 or rbs:RHODOSMS8_00926 or prq:CYG50_14540 or calt:Cal6303_0328 or prq:CYG50_09750 or prq:CYG50_07315 or prq:CYG50_22365 or rei:IE4771_CH02449 or prq:CYG50_12805 | -
Trichloroethanol:NAD+ oxidoreductase | Chloral hydrate + NADH + H+ <-> Trichloroethanol + H2O + NAD | cytosol | 1.1.1.1 | kpn:KPN_pKPN5p08231 or rpc:RPC_2974 or aff:H3L97_04685 or prq:CYG50_01510 | -

Genes: hoh:Hoch_1299, thi:THI_2919, hsi:BOX17_13615, rbd:ALSL_1589, rbs:RHODOSMS8_00926, prq:CYG50_14540, calt:Cal6303_0328, prq:CYG50_09750, prq:CYG50_07315, prq:CYG50_22365, rei:IE4771_CH02449, prq:CYG50_12805, kpn:KPN_pKPN5p08231, rpc:RPC_2974, aff:H3L97_04685, prq:CYG50_01510

Subsystem: Metabolism of xenobiotics by cytochrome P450